Organism: Coffea canephora
Source: MapMan bin assignment (PLAZA 5.0)

Genes assigned to this bin (1):
- Cc07_g01870

MapMan bin: Coenzyme metabolism > tetrapyrrol biosynthesis > siroheme biosynthesis > sirohydrochlorin ferrochelatase
Identifier: 7.12.3.2
Parent bin: Coenzyme metabolism > tetrapyrrol biosynthesis > siroheme biosynthesis
